L-homocysteine biosynthesis in Mycolicibacterium phlei DSM 43239 = CCUG 21000

Class: Amino-acid biosynthesis. Proteins placed by automatic annotation (unreviewed entries).

Sub-pathway: L-homocysteine from S-adenosyl-L-homocysteine
Step 1 of 1: adenosylhomocysteinase (EC 3.13.2.1). Genes: ahcY (MPHL21000_10530, A0A5N5V400)
  S-adenosyl-L-homocysteine + H2O = L-homocysteine + adenosine [RHEA:21708]
